ecModel_batch_improved (Yeast-Species-GEMs, ec_Kluyveromyces_marxianus_GEM): Glycerophospholipid metabolism (part 3 of 8)
Organism: Kluyveromyces marxianus
895 reactions and 35 genes.

234. LPS phospholipase B (16:1), cell envelope (No1)
   H2O [cell envelope] + 1-acylglycerophosphoserine (16:1) [cell envelope] + 1.4065e-07 prot_W0T2S9 [cytoplasm] → H+ [cell envelope] + palmitoleate [cell envelope] + sn-glycero-3-phosphoserine [cell envelope]
   Genes: W0T2S9_KLUMD

235. PS phospholipase B (1-18:0, 2-16:1), cell envelope (No1)
   H2O [cell envelope] + phosphatidyl-L-serine (1-18:0, 2-16:1) [cell envelope] + 1.4065e-07 prot_W0T2S9 [cytoplasm] → H+ [cell envelope] + palmitoleate [cell envelope] + 1-acylglycerophosphoserine (18:0) [cell envelope]
   Genes: W0T2S9_KLUMD

236. LPS phospholipase B (18:0), cell envelope (No1)
   H2O [cell envelope] + 1-acylglycerophosphoserine (18:0) [cell envelope] + 1.4065e-07 prot_W0T2S9 [cytoplasm] → H+ [cell envelope] + stearate [cell envelope] + sn-glycero-3-phosphoserine [cell envelope]
   Genes: W0T2S9_KLUMD

237. PS phospholipase B (1-18:1, 2-16:1), cell envelope (No1)
   H2O [cell envelope] + phosphatidyl-L-serine (1-18:1, 2-16:1) [cell envelope] + 1.4065e-07 prot_W0T2S9 [cytoplasm] → H+ [cell envelope] + palmitoleate [cell envelope] + 1-acylglycerophosphoserine (18:1) [cell envelope]
   Genes: W0T2S9_KLUMD

238. LPS phospholipase B (18:1), cell envelope (No1)
   H2O [cell envelope] + 1-acylglycerophosphoserine (18:1) [cell envelope] + 1.4065e-07 prot_W0T2S9 [cytoplasm] → H+ [cell envelope] + oleate [cell envelope] + sn-glycero-3-phosphoserine [cell envelope]
   Genes: W0T2S9_KLUMD

239. PS phospholipase B (1-16:0, 2-18:1), cell envelope (No1)
   H2O [cell envelope] + phosphatidyl-L-serine (1-16:0, 2-18:1) [cell envelope] + 1.4065e-07 prot_W0T2S9 [cytoplasm] → H+ [cell envelope] + oleate [cell envelope] + 1-acylglycerophosphoserine (16:0) [cell envelope]
   Genes: W0T2S9_KLUMD

240. PS phospholipase B (1-16:1, 2-18:1), cell envelope (No1)
   H2O [cell envelope] + phosphatidyl-L-serine (1-16:1, 2-18:1) [cell envelope] + 1.4065e-07 prot_W0T2S9 [cytoplasm] → H+ [cell envelope] + oleate [cell envelope] + 1-acylglycerophosphoserine (16:1) [cell envelope]
   Genes: W0T2S9_KLUMD

241. PS phospholipase B (1-18:0, 2-18:1), cell envelope (No1)
   H2O [cell envelope] + phosphatidyl-L-serine (1-18:0, 2-18:1) [cell envelope] + 1.4065e-07 prot_W0T2S9 [cytoplasm] → H+ [cell envelope] + oleate [cell envelope] + 1-acylglycerophosphoserine (18:0) [cell envelope]
   Genes: W0T2S9_KLUMD

242. PS phospholipase B (1-18:1, 2-18:1), cell envelope (No1)
   H2O [cell envelope] + phosphatidyl-L-serine (1-18:1, 2-18:1) [cell envelope] + 1.4065e-07 prot_W0T2S9 [cytoplasm] → H+ [cell envelope] + oleate [cell envelope] + 1-acylglycerophosphoserine (18:1) [cell envelope]
   Genes: W0T2S9_KLUMD

243. PI phospholipase B (1-16:0, 2-16:1), cell envelope (No1)
   1-phosphatidyl-1D-myo-inositol (1-16:0, 2-16:1) [cell envelope] + H2O [cell envelope] + 1.4065e-07 prot_W0T2S9 [cytoplasm] → H+ [cell envelope] + palmitoleate [cell envelope] + 1-acylglycerophosphoinositol (16:0) [cell envelope]
   Genes: W0T2S9_KLUMD

244. LPI phospholipase B (16:0), cell envelope (No1)
   H2O [cell envelope] + 1-acylglycerophosphoinositol (16:0) [cell envelope] + 1.4065e-07 prot_W0T2S9 [cytoplasm] → H+ [cell envelope] + palmitate [cell envelope] + 1-(sn-glycero-3-phospho)-1D-myo-inositol [cell envelope]
   Genes: W0T2S9_KLUMD

245. PI phospholipase B (1-16:1, 2-16:1), cell envelope (No1)
   1-phosphatidyl-1D-myo-inositol (1-16:1, 2-16:1) [cell envelope] + H2O [cell envelope] + 1.4065e-07 prot_W0T2S9 [cytoplasm] → H+ [cell envelope] + palmitoleate [cell envelope] + 1-acylglycerophosphoinositol (16:1) [cell envelope]
   Genes: W0T2S9_KLUMD

246. LPI phospholipase B (16:1), cell envelope (No1)
   H2O [cell envelope] + 1-acylglycerophosphoinositol (16:1) [cell envelope] + 1.4065e-07 prot_W0T2S9 [cytoplasm] → H+ [cell envelope] + palmitoleate [cell envelope] + 1-(sn-glycero-3-phospho)-1D-myo-inositol [cell envelope]
   Genes: W0T2S9_KLUMD

247. PI phospholipase B (1-18:0, 2-16:1), cell envelope (No1)
   1-phosphatidyl-1D-myo-inositol (1-18:0, 2-16:1) [cell envelope] + H2O [cell envelope] + 1.4065e-07 prot_W0T2S9 [cytoplasm] → H+ [cell envelope] + palmitoleate [cell envelope] + 1-acylglycerophosphoinositol (18:0) [cell envelope]
   Genes: W0T2S9_KLUMD

248. LPI phospholipase B (18:0), cell envelope (No1)
   H2O [cell envelope] + 1-acylglycerophosphoinositol (18:0) [cell envelope] + 1.4065e-07 prot_W0T2S9 [cytoplasm] → H+ [cell envelope] + stearate [cell envelope] + 1-(sn-glycero-3-phospho)-1D-myo-inositol [cell envelope]
   Genes: W0T2S9_KLUMD

249. PI phospholipase B (1-18:1, 2-16:1), cell envelope (No1)
   1-phosphatidyl-1D-myo-inositol (1-18:1, 2-16:1) [cell envelope] + H2O [cell envelope] + 1.4065e-07 prot_W0T2S9 [cytoplasm] → H+ [cell envelope] + palmitoleate [cell envelope] + 1-acylglycerophosphoinositol (18:1) [cell envelope]
   Genes: W0T2S9_KLUMD

250. LPI phospholipase B (18:1), cell envelope (No1)
   H2O [cell envelope] + 1-acylglycerophosphoinositol (18:1) [cell envelope] + 1.4065e-07 prot_W0T2S9 [cytoplasm] → H+ [cell envelope] + oleate [cell envelope] + 1-(sn-glycero-3-phospho)-1D-myo-inositol [cell envelope]
   Genes: W0T2S9_KLUMD

251. PI phospholipase B (1-16:0, 2-18:1), cell envelope (No1)
   1-phosphatidyl-1D-myo-inositol (1-16:0, 2-18:1) [cell envelope] + H2O [cell envelope] + 1.4065e-07 prot_W0T2S9 [cytoplasm] → H+ [cell envelope] + oleate [cell envelope] + 1-acylglycerophosphoinositol (16:0) [cell envelope]
   Genes: W0T2S9_KLUMD

252. PI phospholipase B (1-16:1, 2-18:1), cell envelope (No1)
   1-phosphatidyl-1D-myo-inositol (1-16:1, 2-18:1) [cell envelope] + H2O [cell envelope] + 1.4065e-07 prot_W0T2S9 [cytoplasm] → H+ [cell envelope] + oleate [cell envelope] + 1-acylglycerophosphoinositol (16:1) [cell envelope]
   Genes: W0T2S9_KLUMD

253. PI phospholipase B (1-18:0, 2-18:1), cell envelope (No1)
   1-phosphatidyl-1D-myo-inositol (1-18:0, 2-18:1) [cell envelope] + H2O [cell envelope] + 1.4065e-07 prot_W0T2S9 [cytoplasm] → H+ [cell envelope] + oleate [cell envelope] + 1-acylglycerophosphoinositol (18:0) [cell envelope]
   Genes: W0T2S9_KLUMD

254. PI phospholipase B (1-18:1, 2-18:1), cell envelope (No1)
   1-phosphatidyl-1D-myo-inositol (1-18:1, 2-18:1) [cell envelope] + H2O [cell envelope] + 1.4065e-07 prot_W0T2S9 [cytoplasm] → H+ [cell envelope] + oleate [cell envelope] + 1-acylglycerophosphoinositol (18:1) [cell envelope]
   Genes: W0T2S9_KLUMD

255. PC phospholipase D (1-16:0, 2-16:1), cell envelope (No1)
   phosphatidylcholine (1-16:0, 2-16:1) [cell envelope] + H2O [cell envelope] + 0.00029869 prot_W0TA07 [cytoplasm] → choline [cell envelope] + H+ [cell envelope] + phosphatidate (1-16:0, 2-16:1) [cell envelope]
   Genes: W0TA07_KLUMD

256. PC phospholipase D (1-16:1, 2-16:1), cell envelope (No1)
   H2O [cell envelope] + phosphatidylcholine (1-16:1, 2-16:1) [cell envelope] + 0.00029869 prot_W0TA07 [cytoplasm] → choline [cell envelope] + H+ [cell envelope] + phosphatidate (1-16:1, 2-16:1) [cell envelope]
   Genes: W0TA07_KLUMD

257. PC phospholipase D (1-18:0, 2-16:1), cell envelope (No1)
   H2O [cell envelope] + phosphatidylcholine (1-18:0, 2-16:1) [cell envelope] + 0.00029869 prot_W0TA07 [cytoplasm] → choline [cell envelope] + H+ [cell envelope] + phosphatidate (1-18:0, 2-16:1) [cell envelope]
   Genes: W0TA07_KLUMD

258. PC phospholipase D (1-18:1, 2-16:1), cell envelope (No1)
   H2O [cell envelope] + phosphatidylcholine (1-18:1, 2-16:1) [cell envelope] + 0.00029869 prot_W0TA07 [cytoplasm] → choline [cell envelope] + H+ [cell envelope] + phosphatidate (1-18:1, 2-16:1) [cell envelope]
   Genes: W0TA07_KLUMD

259. PC phospholipase D (1-16:0, 2-18:1), cell envelope (No1)
   H2O [cell envelope] + phosphatidylcholine (1-16:0, 2-18:1) [cell envelope] + 0.00029869 prot_W0TA07 [cytoplasm] → choline [cell envelope] + H+ [cell envelope] + phosphatidate (1-16:0, 2-18:1) [cell envelope]
   Genes: W0TA07_KLUMD

260. PC phospholipase D (1-16:1, 2-18:1), cell envelope (No1)
   H2O [cell envelope] + phosphatidylcholine (1-16:1, 2-18:1) [cell envelope] + 0.00029869 prot_W0TA07 [cytoplasm] → choline [cell envelope] + H+ [cell envelope] + phosphatidate (1-16:1, 2-18:1) [cell envelope]
   Genes: W0TA07_KLUMD

261. PC phospholipase D (1-18:0, 2-18:1), cell envelope (No1)
   H2O [cell envelope] + phosphatidylcholine (1-18:0, 2-18:1) [cell envelope] + 0.00029869 prot_W0TA07 [cytoplasm] → choline [cell envelope] + H+ [cell envelope] + phosphatidate (1-18:0, 2-18:1) [cell envelope]
   Genes: W0TA07_KLUMD

262. PC phospholipase D (1-18:1, 2-18:1), cell envelope (No1)
   H2O [cell envelope] + phosphatidylcholine (1-18:1, 2-18:1) [cell envelope] + 0.00029869 prot_W0TA07 [cytoplasm] → choline [cell envelope] + H+ [cell envelope] + phosphatidate (1-18:1, 2-18:1) [cell envelope]
   Genes: W0TA07_KLUMD

263. TAG lipase (1-16:0, 2-16:1, 3-16:0), lipid particle (arm)
   triglyceride (1-16:0, 2-16:1, 3-16:0) + H2O → pmet_r_3264  (lipid particle)
   Genes: W0T5P9_KLUMD or W0T7F0_KLUMD or W0T3Z8_KLUMD or W0TCI5_KLUMD

264. TAG lipase (1-16:0, 2-16:1, 3-16:0), lipid particle (No1)
   pmet_r_3264 [lipid particle] + 1.7738e-06 prot_W0T5P9 [cytoplasm] → H+ [lipid particle] + palmitate [lipid particle] + diglyceride (1-16:0, 2-16:1) [lipid particle]
   Genes: W0T5P9_KLUMD

265. TAG lipase (1-16:0, 2-16:1, 3-16:0), lipid particle (No2)
   1.7738e-06 prot_W0T7F0 [cytoplasm] + pmet_r_3264 [lipid particle] → H+ [lipid particle] + palmitate [lipid particle] + diglyceride (1-16:0, 2-16:1) [lipid particle]
   Genes: W0T7F0_KLUMD

266. TAG lipase (1-16:0, 2-16:1, 3-16:0), lipid particle (No3)
   pmet_r_3264 [lipid particle] + 1.7738e-06 prot_W0T3Z8 [cytoplasm] → H+ [lipid particle] + palmitate [lipid particle] + diglyceride (1-16:0, 2-16:1) [lipid particle]
   Genes: W0T3Z8_KLUMD

267. TAG lipase (1-16:0, 2-16:1, 3-16:0), lipid particle (No4)
   pmet_r_3264 [lipid particle] + 1.7738e-06 prot_W0TCI5 [cytoplasm] → H+ [lipid particle] + palmitate [lipid particle] + diglyceride (1-16:0, 2-16:1) [lipid particle]
   Genes: W0TCI5_KLUMD

268. TAG lipase (1-16:0, 2-16:1, 3-16:1), lipid particle (arm)
   triglyceride (1-16:0, 2-16:1, 3-16:1) + H2O → pmet_r_3265  (lipid particle)
   Genes: W0T5P9_KLUMD or W0T7F0_KLUMD or W0T3Z8_KLUMD

269. TAG lipase (1-16:0, 2-16:1, 3-16:1), lipid particle (No1)
   1.7738e-06 prot_W0T5P9 [cytoplasm] + pmet_r_3265 [lipid particle] → H+ [lipid particle] + palmitoleate [lipid particle] + diglyceride (1-16:0, 2-16:1) [lipid particle]
   Genes: W0T5P9_KLUMD

270. TAG lipase (1-16:0, 2-16:1, 3-16:1), lipid particle (No2)
   1.7738e-06 prot_W0T7F0 [cytoplasm] + pmet_r_3265 [lipid particle] → H+ [lipid particle] + palmitoleate [lipid particle] + diglyceride (1-16:0, 2-16:1) [lipid particle]
   Genes: W0T7F0_KLUMD

271. TAG lipase (1-16:0, 2-16:1, 3-16:1), lipid particle (No3)
   1.7738e-06 prot_W0T3Z8 [cytoplasm] + pmet_r_3265 [lipid particle] → H+ [lipid particle] + palmitoleate [lipid particle] + diglyceride (1-16:0, 2-16:1) [lipid particle]
   Genes: W0T3Z8_KLUMD

272. TAG lipase (1-16:0, 2-16:1, 3-18:0), lipid particle (arm)
   triglyceride (1-16:0, 2-16:1, 3-18:0) + H2O → pmet_r_3266  (lipid particle)
   Genes: W0T5P9_KLUMD or W0T7F0_KLUMD or W0T3Z8_KLUMD

273. TAG lipase (1-16:0, 2-16:1, 3-18:0), lipid particle (No1)
   1.7738e-06 prot_W0T5P9 [cytoplasm] + pmet_r_3266 [lipid particle] → H+ [lipid particle] + stearate [lipid particle] + diglyceride (1-16:0, 2-16:1) [lipid particle]
   Genes: W0T5P9_KLUMD

274. TAG lipase (1-16:0, 2-16:1, 3-18:0), lipid particle (No2)
   1.7738e-06 prot_W0T7F0 [cytoplasm] + pmet_r_3266 [lipid particle] → H+ [lipid particle] + stearate [lipid particle] + diglyceride (1-16:0, 2-16:1) [lipid particle]
   Genes: W0T7F0_KLUMD

275. TAG lipase (1-16:0, 2-16:1, 3-18:0), lipid particle (No3)
   1.7738e-06 prot_W0T3Z8 [cytoplasm] + pmet_r_3266 [lipid particle] → H+ [lipid particle] + stearate [lipid particle] + diglyceride (1-16:0, 2-16:1) [lipid particle]
   Genes: W0T3Z8_KLUMD

276. TAG lipase (1-16:0, 2-16:1, 3-18:1), lipid particle (arm)
   triglyceride (1-16:0, 2-16:1, 3-18:1) + H2O → pmet_r_3267  (lipid particle)
   Genes: W0T5P9_KLUMD or W0T7F0_KLUMD or W0T3Z8_KLUMD

277. TAG lipase (1-16:0, 2-16:1, 3-18:1), lipid particle (No1)
   1.7738e-06 prot_W0T5P9 [cytoplasm] + pmet_r_3267 [lipid particle] → H+ [lipid particle] + oleate [lipid particle] + diglyceride (1-16:0, 2-16:1) [lipid particle]
   Genes: W0T5P9_KLUMD

278. TAG lipase (1-16:0, 2-16:1, 3-18:1), lipid particle (No2)
   1.7738e-06 prot_W0T7F0 [cytoplasm] + pmet_r_3267 [lipid particle] → H+ [lipid particle] + oleate [lipid particle] + diglyceride (1-16:0, 2-16:1) [lipid particle]
   Genes: W0T7F0_KLUMD

279. TAG lipase (1-16:0, 2-16:1, 3-18:1), lipid particle (No3)
   1.7738e-06 prot_W0T3Z8 [cytoplasm] + pmet_r_3267 [lipid particle] → H+ [lipid particle] + oleate [lipid particle] + diglyceride (1-16:0, 2-16:1) [lipid particle]
   Genes: W0T3Z8_KLUMD

280. TAG lipase (1-16:1, 2-16:1, 3-16:0), lipid particle (arm)
   triglyceride (1-16:1, 2-16:1, 3-16:0) + H2O → pmet_r_3268  (lipid particle)
   Genes: W0T5P9_KLUMD or W0T7F0_KLUMD or W0T3Z8_KLUMD

281. TAG lipase (1-16:1, 2-16:1, 3-16:0), lipid particle (No1)
   1.7738e-06 prot_W0T5P9 [cytoplasm] + pmet_r_3268 [lipid particle] → H+ [lipid particle] + palmitate [lipid particle] + diglyceride (1-16:1, 2-16:1) [lipid particle]
   Genes: W0T5P9_KLUMD

282. TAG lipase (1-16:1, 2-16:1, 3-16:0), lipid particle (No2)
   1.7738e-06 prot_W0T7F0 [cytoplasm] + pmet_r_3268 [lipid particle] → H+ [lipid particle] + palmitate [lipid particle] + diglyceride (1-16:1, 2-16:1) [lipid particle]
   Genes: W0T7F0_KLUMD

283. TAG lipase (1-16:1, 2-16:1, 3-16:0), lipid particle (No3)
   1.7738e-06 prot_W0T3Z8 [cytoplasm] + pmet_r_3268 [lipid particle] → H+ [lipid particle] + palmitate [lipid particle] + diglyceride (1-16:1, 2-16:1) [lipid particle]
   Genes: W0T3Z8_KLUMD

284. TAG lipase (1-16:1, 2-16:1, 3-16:1), lipid particle (arm)
   triglyceride (1-16:1, 2-16:1, 3-16:1) + H2O → pmet_r_3269  (lipid particle)
   Genes: W0T5P9_KLUMD or W0T7F0_KLUMD or W0T3Z8_KLUMD

285. TAG lipase (1-16:1, 2-16:1, 3-16:1), lipid particle (No1)
   1.7738e-06 prot_W0T5P9 [cytoplasm] + pmet_r_3269 [lipid particle] → H+ [lipid particle] + palmitoleate [lipid particle] + diglyceride (1-16:1, 2-16:1) [lipid particle]
   Genes: W0T5P9_KLUMD

286. TAG lipase (1-16:1, 2-16:1, 3-16:1), lipid particle (No2)
   1.7738e-06 prot_W0T7F0 [cytoplasm] + pmet_r_3269 [lipid particle] → H+ [lipid particle] + palmitoleate [lipid particle] + diglyceride (1-16:1, 2-16:1) [lipid particle]
   Genes: W0T7F0_KLUMD

287. TAG lipase (1-16:1, 2-16:1, 3-16:1), lipid particle (No3)
   1.7738e-06 prot_W0T3Z8 [cytoplasm] + pmet_r_3269 [lipid particle] → H+ [lipid particle] + palmitoleate [lipid particle] + diglyceride (1-16:1, 2-16:1) [lipid particle]
   Genes: W0T3Z8_KLUMD

288. TAG lipase (1-16:1, 2-16:1, 3-18:0), lipid particle (arm)
   triglyceride (1-16:1, 2-16:1, 3-18:0) + H2O → pmet_r_3270  (lipid particle)
   Genes: W0T5P9_KLUMD or W0T7F0_KLUMD or W0T3Z8_KLUMD

289. TAG lipase (1-16:1, 2-16:1, 3-18:0), lipid particle (No1)
   1.7738e-06 prot_W0T5P9 [cytoplasm] + pmet_r_3270 [lipid particle] → H+ [lipid particle] + stearate [lipid particle] + diglyceride (1-16:1, 2-16:1) [lipid particle]
   Genes: W0T5P9_KLUMD

290. TAG lipase (1-16:1, 2-16:1, 3-18:0), lipid particle (No2)
   1.7738e-06 prot_W0T7F0 [cytoplasm] + pmet_r_3270 [lipid particle] → H+ [lipid particle] + stearate [lipid particle] + diglyceride (1-16:1, 2-16:1) [lipid particle]
   Genes: W0T7F0_KLUMD

291. TAG lipase (1-16:1, 2-16:1, 3-18:0), lipid particle (No3)
   1.7738e-06 prot_W0T3Z8 [cytoplasm] + pmet_r_3270 [lipid particle] → H+ [lipid particle] + stearate [lipid particle] + diglyceride (1-16:1, 2-16:1) [lipid particle]
   Genes: W0T3Z8_KLUMD

292. TAG lipase (1-16:1, 2-16:1, 3-18:1), lipid particle (arm)
   triglyceride (1-16:1, 2-16:1, 3-18:1) + H2O → pmet_r_3271  (lipid particle)
   Genes: W0T5P9_KLUMD or W0T7F0_KLUMD or W0T3Z8_KLUMD

293. TAG lipase (1-16:1, 2-16:1, 3-18:1), lipid particle (No1)
   1.7738e-06 prot_W0T5P9 [cytoplasm] + pmet_r_3271 [lipid particle] → H+ [lipid particle] + oleate [lipid particle] + diglyceride (1-16:1, 2-16:1) [lipid particle]
   Genes: W0T5P9_KLUMD

294. TAG lipase (1-16:1, 2-16:1, 3-18:1), lipid particle (No2)
   1.7738e-06 prot_W0T7F0 [cytoplasm] + pmet_r_3271 [lipid particle] → H+ [lipid particle] + oleate [lipid particle] + diglyceride (1-16:1, 2-16:1) [lipid particle]
   Genes: W0T7F0_KLUMD

295. TAG lipase (1-16:1, 2-16:1, 3-18:1), lipid particle (No3)
   1.7738e-06 prot_W0T3Z8 [cytoplasm] + pmet_r_3271 [lipid particle] → H+ [lipid particle] + oleate [lipid particle] + diglyceride (1-16:1, 2-16:1) [lipid particle]
   Genes: W0T3Z8_KLUMD

296. TAG lipase (1-18:0, 2-16:1, 3-16:0), lipid particle (arm)
   triglyceride (1-18:0, 2-16:1, 3-16:0) + H2O → pmet_r_3272  (lipid particle)
   Genes: W0T5P9_KLUMD or W0T7F0_KLUMD or W0T3Z8_KLUMD

297. TAG lipase (1-18:0, 2-16:1, 3-16:0), lipid particle (No1)
   1.7738e-06 prot_W0T5P9 [cytoplasm] + pmet_r_3272 [lipid particle] → H+ [lipid particle] + palmitate [lipid particle] + diglyceride (1-18:0, 2-16:1) [lipid particle]
   Genes: W0T5P9_KLUMD

298. TAG lipase (1-18:0, 2-16:1, 3-16:0), lipid particle (No2)
   1.7738e-06 prot_W0T7F0 [cytoplasm] + pmet_r_3272 [lipid particle] → H+ [lipid particle] + palmitate [lipid particle] + diglyceride (1-18:0, 2-16:1) [lipid particle]
   Genes: W0T7F0_KLUMD

299. TAG lipase (1-18:0, 2-16:1, 3-16:0), lipid particle (No3)
   1.7738e-06 prot_W0T3Z8 [cytoplasm] + pmet_r_3272 [lipid particle] → H+ [lipid particle] + palmitate [lipid particle] + diglyceride (1-18:0, 2-16:1) [lipid particle]
   Genes: W0T3Z8_KLUMD

300. TAG lipase (1-18:0, 2-16:1, 3-16:1), lipid particle (arm)
   triglyceride (1-18:0, 2-16:1, 3-16:1) + H2O → pmet_r_3273  (lipid particle)
   Genes: W0T5P9_KLUMD or W0T7F0_KLUMD or W0T3Z8_KLUMD

301. TAG lipase (1-18:0, 2-16:1, 3-16:1), lipid particle (No1)
   1.7738e-06 prot_W0T5P9 [cytoplasm] + pmet_r_3273 [lipid particle] → H+ [lipid particle] + palmitoleate [lipid particle] + diglyceride (1-18:0, 2-16:1) [lipid particle]
   Genes: W0T5P9_KLUMD

302. TAG lipase (1-18:0, 2-16:1, 3-16:1), lipid particle (No2)
   1.7738e-06 prot_W0T7F0 [cytoplasm] + pmet_r_3273 [lipid particle] → H+ [lipid particle] + palmitoleate [lipid particle] + diglyceride (1-18:0, 2-16:1) [lipid particle]
   Genes: W0T7F0_KLUMD

303. TAG lipase (1-18:0, 2-16:1, 3-16:1), lipid particle (No3)
   1.7738e-06 prot_W0T3Z8 [cytoplasm] + pmet_r_3273 [lipid particle] → H+ [lipid particle] + palmitoleate [lipid particle] + diglyceride (1-18:0, 2-16:1) [lipid particle]
   Genes: W0T3Z8_KLUMD

304. TAG lipase (1-18:0, 2-16:1, 3-18:0), lipid particle (arm)
   triglyceride (1-18:0, 2-16:1, 3-18:0) + H2O → pmet_r_3274  (lipid particle)
   Genes: W0T5P9_KLUMD or W0T7F0_KLUMD or W0T3Z8_KLUMD

305. TAG lipase (1-18:0, 2-16:1, 3-18:0), lipid particle (No1)
   1.7738e-06 prot_W0T5P9 [cytoplasm] + pmet_r_3274 [lipid particle] → H+ [lipid particle] + stearate [lipid particle] + diglyceride (1-18:0, 2-16:1) [lipid particle]
   Genes: W0T5P9_KLUMD

306. TAG lipase (1-18:0, 2-16:1, 3-18:0), lipid particle (No2)
   1.7738e-06 prot_W0T7F0 [cytoplasm] + pmet_r_3274 [lipid particle] → H+ [lipid particle] + stearate [lipid particle] + diglyceride (1-18:0, 2-16:1) [lipid particle]
   Genes: W0T7F0_KLUMD

307. TAG lipase (1-18:0, 2-16:1, 3-18:0), lipid particle (No3)
   1.7738e-06 prot_W0T3Z8 [cytoplasm] + pmet_r_3274 [lipid particle] → H+ [lipid particle] + stearate [lipid particle] + diglyceride (1-18:0, 2-16:1) [lipid particle]
   Genes: W0T3Z8_KLUMD

308. TAG lipase (1-18:0, 2-16:1, 3-18:1), lipid particle (arm)
   triglyceride (1-18:0, 2-16:1, 3-18:1) + H2O → pmet_r_3275  (lipid particle)
   Genes: W0T5P9_KLUMD or W0T7F0_KLUMD or W0T3Z8_KLUMD

309. TAG lipase (1-18:0, 2-16:1, 3-18:1), lipid particle (No1)
   1.7738e-06 prot_W0T5P9 [cytoplasm] + pmet_r_3275 [lipid particle] → H+ [lipid particle] + oleate [lipid particle] + diglyceride (1-18:0, 2-16:1) [lipid particle]
   Genes: W0T5P9_KLUMD

310. TAG lipase (1-18:0, 2-16:1, 3-18:1), lipid particle (No2)
   1.7738e-06 prot_W0T7F0 [cytoplasm] + pmet_r_3275 [lipid particle] → H+ [lipid particle] + oleate [lipid particle] + diglyceride (1-18:0, 2-16:1) [lipid particle]
   Genes: W0T7F0_KLUMD

311. TAG lipase (1-18:0, 2-16:1, 3-18:1), lipid particle (No3)
   1.7738e-06 prot_W0T3Z8 [cytoplasm] + pmet_r_3275 [lipid particle] → H+ [lipid particle] + oleate [lipid particle] + diglyceride (1-18:0, 2-16:1) [lipid particle]
   Genes: W0T3Z8_KLUMD

312. TAG lipase (1-18:1, 2-16:1, 3-16:0), lipid particle (arm)
   triglyceride (1-18:1, 2-16:1, 3-16:0) + H2O → pmet_r_3276  (lipid particle)
   Genes: W0T5P9_KLUMD or W0T7F0_KLUMD or W0T3Z8_KLUMD

313. TAG lipase (1-18:1, 2-16:1, 3-16:0), lipid particle (No1)
   1.7738e-06 prot_W0T5P9 [cytoplasm] + pmet_r_3276 [lipid particle] → H+ [lipid particle] + palmitate [lipid particle] + diglyceride (1-18:1, 2-16:1) [lipid particle]
   Genes: W0T5P9_KLUMD

314. TAG lipase (1-18:1, 2-16:1, 3-16:0), lipid particle (No2)
   1.7738e-06 prot_W0T7F0 [cytoplasm] + pmet_r_3276 [lipid particle] → H+ [lipid particle] + palmitate [lipid particle] + diglyceride (1-18:1, 2-16:1) [lipid particle]
   Genes: W0T7F0_KLUMD

315. TAG lipase (1-18:1, 2-16:1, 3-16:0), lipid particle (No3)
   1.7738e-06 prot_W0T3Z8 [cytoplasm] + pmet_r_3276 [lipid particle] → H+ [lipid particle] + palmitate [lipid particle] + diglyceride (1-18:1, 2-16:1) [lipid particle]
   Genes: W0T3Z8_KLUMD

316. TAG lipase (1-18:1, 2-16:1, 3-16:1), lipid particle (arm)
   triglyceride (1-18:1, 2-16:1, 3-16:1) + H2O → pmet_r_3277  (lipid particle)
   Genes: W0T5P9_KLUMD or W0T7F0_KLUMD or W0T3Z8_KLUMD

317. TAG lipase (1-18:1, 2-16:1, 3-16:1), lipid particle (No1)
   1.7738e-06 prot_W0T5P9 [cytoplasm] + pmet_r_3277 [lipid particle] → H+ [lipid particle] + palmitoleate [lipid particle] + diglyceride (1-18:1, 2-16:1) [lipid particle]
   Genes: W0T5P9_KLUMD

318. TAG lipase (1-18:1, 2-16:1, 3-16:1), lipid particle (No2)
   1.7738e-06 prot_W0T7F0 [cytoplasm] + pmet_r_3277 [lipid particle] → H+ [lipid particle] + palmitoleate [lipid particle] + diglyceride (1-18:1, 2-16:1) [lipid particle]
   Genes: W0T7F0_KLUMD

319. TAG lipase (1-18:1, 2-16:1, 3-16:1), lipid particle (No3)
   1.7738e-06 prot_W0T3Z8 [cytoplasm] + pmet_r_3277 [lipid particle] → H+ [lipid particle] + palmitoleate [lipid particle] + diglyceride (1-18:1, 2-16:1) [lipid particle]
   Genes: W0T3Z8_KLUMD

320. TAG lipase (1-18:1, 2-16:1, 3-18:0), lipid particle (arm)
   triglyceride (1-18:1, 2-16:1, 3-18:0) + H2O → pmet_r_3278  (lipid particle)
   Genes: W0T5P9_KLUMD or W0T7F0_KLUMD or W0T3Z8_KLUMD

321. TAG lipase (1-18:1, 2-16:1, 3-18:0), lipid particle (No1)
   1.7738e-06 prot_W0T5P9 [cytoplasm] + pmet_r_3278 [lipid particle] → H+ [lipid particle] + stearate [lipid particle] + diglyceride (1-18:1, 2-16:1) [lipid particle]
   Genes: W0T5P9_KLUMD

322. TAG lipase (1-18:1, 2-16:1, 3-18:0), lipid particle (No2)
   1.7738e-06 prot_W0T7F0 [cytoplasm] + pmet_r_3278 [lipid particle] → H+ [lipid particle] + stearate [lipid particle] + diglyceride (1-18:1, 2-16:1) [lipid particle]
   Genes: W0T7F0_KLUMD

323. TAG lipase (1-18:1, 2-16:1, 3-18:0), lipid particle (No3)
   1.7738e-06 prot_W0T3Z8 [cytoplasm] + pmet_r_3278 [lipid particle] → H+ [lipid particle] + stearate [lipid particle] + diglyceride (1-18:1, 2-16:1) [lipid particle]
   Genes: W0T3Z8_KLUMD

324. TAG lipase (1-18:1, 2-16:1, 3-18:1), lipid particle (arm)
   triglyceride (1-18:1, 2-16:1, 3-18:1) + H2O → pmet_r_3279  (lipid particle)
   Genes: W0T5P9_KLUMD or W0T7F0_KLUMD or W0T3Z8_KLUMD

325. TAG lipase (1-18:1, 2-16:1, 3-18:1), lipid particle (No1)
   1.7738e-06 prot_W0T5P9 [cytoplasm] + pmet_r_3279 [lipid particle] → H+ [lipid particle] + oleate [lipid particle] + diglyceride (1-18:1, 2-16:1) [lipid particle]
   Genes: W0T5P9_KLUMD

326. TAG lipase (1-18:1, 2-16:1, 3-18:1), lipid particle (No2)
   1.7738e-06 prot_W0T7F0 [cytoplasm] + pmet_r_3279 [lipid particle] → H+ [lipid particle] + oleate [lipid particle] + diglyceride (1-18:1, 2-16:1) [lipid particle]
   Genes: W0T7F0_KLUMD

327. TAG lipase (1-18:1, 2-16:1, 3-18:1), lipid particle (No3)
   1.7738e-06 prot_W0T3Z8 [cytoplasm] + pmet_r_3279 [lipid particle] → H+ [lipid particle] + oleate [lipid particle] + diglyceride (1-18:1, 2-16:1) [lipid particle]
   Genes: W0T3Z8_KLUMD

328. TAG lipase (1-16:0, 2-18:1, 3-16:0), lipid particle (arm)
   triglyceride (1-16:0, 2-18:1, 3-16:0) + H2O → pmet_r_3280  (lipid particle)
   Genes: W0T5P9_KLUMD or W0T7F0_KLUMD or W0T3Z8_KLUMD

329. TAG lipase (1-16:0, 2-18:1, 3-16:0), lipid particle (No1)
   1.7738e-06 prot_W0T5P9 [cytoplasm] + pmet_r_3280 [lipid particle] → H+ [lipid particle] + palmitate [lipid particle] + diglyceride (1-16:0, 2-18:1) [lipid particle]
   Genes: W0T5P9_KLUMD

330. TAG lipase (1-16:0, 2-18:1, 3-16:0), lipid particle (No2)
   1.7738e-06 prot_W0T7F0 [cytoplasm] + pmet_r_3280 [lipid particle] → H+ [lipid particle] + palmitate [lipid particle] + diglyceride (1-16:0, 2-18:1) [lipid particle]
   Genes: W0T7F0_KLUMD

331. TAG lipase (1-16:0, 2-18:1, 3-16:0), lipid particle (No3)
   1.7738e-06 prot_W0T3Z8 [cytoplasm] + pmet_r_3280 [lipid particle] → H+ [lipid particle] + palmitate [lipid particle] + diglyceride (1-16:0, 2-18:1) [lipid particle]
   Genes: W0T3Z8_KLUMD

332. TAG lipase (1-16:0, 2-18:1, 3-16:1), lipid particle (arm)
   triglyceride (1-16:0, 2-18:1, 3-16:1) + H2O → pmet_r_3281  (lipid particle)
   Genes: W0T5P9_KLUMD or W0T7F0_KLUMD or W0T3Z8_KLUMD

333. TAG lipase (1-16:0, 2-18:1, 3-16:1), lipid particle (No1)
   1.7738e-06 prot_W0T5P9 [cytoplasm] + pmet_r_3281 [lipid particle] → H+ [lipid particle] + palmitoleate [lipid particle] + diglyceride (1-16:0, 2-18:1) [lipid particle]
   Genes: W0T5P9_KLUMD

334. TAG lipase (1-16:0, 2-18:1, 3-16:1), lipid particle (No2)
   1.7738e-06 prot_W0T7F0 [cytoplasm] + pmet_r_3281 [lipid particle] → H+ [lipid particle] + palmitoleate [lipid particle] + diglyceride (1-16:0, 2-18:1) [lipid particle]
   Genes: W0T7F0_KLUMD

335. TAG lipase (1-16:0, 2-18:1, 3-16:1), lipid particle (No3)
   1.7738e-06 prot_W0T3Z8 [cytoplasm] + pmet_r_3281 [lipid particle] → H+ [lipid particle] + palmitoleate [lipid particle] + diglyceride (1-16:0, 2-18:1) [lipid particle]
   Genes: W0T3Z8_KLUMD

336. TAG lipase (1-16:0, 2-18:1, 3-18:0), lipid particle (arm)
   triglyceride (1-16:0, 2-18:1, 3-18:0) + H2O → pmet_r_3282  (lipid particle)
   Genes: W0T5P9_KLUMD or W0T7F0_KLUMD or W0T3Z8_KLUMD

337. TAG lipase (1-16:0, 2-18:1, 3-18:0), lipid particle (No1)
   1.7738e-06 prot_W0T5P9 [cytoplasm] + pmet_r_3282 [lipid particle] → H+ [lipid particle] + stearate [lipid particle] + diglyceride (1-16:0, 2-18:1) [lipid particle]
   Genes: W0T5P9_KLUMD

338. TAG lipase (1-16:0, 2-18:1, 3-18:0), lipid particle (No2)
   1.7738e-06 prot_W0T7F0 [cytoplasm] + pmet_r_3282 [lipid particle] → H+ [lipid particle] + stearate [lipid particle] + diglyceride (1-16:0, 2-18:1) [lipid particle]
   Genes: W0T7F0_KLUMD

339. TAG lipase (1-16:0, 2-18:1, 3-18:0), lipid particle (No3)
   1.7738e-06 prot_W0T3Z8 [cytoplasm] + pmet_r_3282 [lipid particle] → H+ [lipid particle] + stearate [lipid particle] + diglyceride (1-16:0, 2-18:1) [lipid particle]
   Genes: W0T3Z8_KLUMD

340. TAG lipase (1-16:0, 2-18:1, 3-18:1), lipid particle (arm)
   triglyceride (1-16:0, 2-18:1, 3-18:1) + H2O → pmet_r_3283  (lipid particle)
   Genes: W0T5P9_KLUMD or W0T7F0_KLUMD or W0T3Z8_KLUMD

341. TAG lipase (1-16:0, 2-18:1, 3-18:1), lipid particle (No1)
   1.7738e-06 prot_W0T5P9 [cytoplasm] + pmet_r_3283 [lipid particle] → H+ [lipid particle] + oleate [lipid particle] + diglyceride (1-16:0, 2-18:1) [lipid particle]
   Genes: W0T5P9_KLUMD

342. TAG lipase (1-16:0, 2-18:1, 3-18:1), lipid particle (No2)
   1.7738e-06 prot_W0T7F0 [cytoplasm] + pmet_r_3283 [lipid particle] → H+ [lipid particle] + oleate [lipid particle] + diglyceride (1-16:0, 2-18:1) [lipid particle]
   Genes: W0T7F0_KLUMD

343. TAG lipase (1-16:0, 2-18:1, 3-18:1), lipid particle (No3)
   1.7738e-06 prot_W0T3Z8 [cytoplasm] + pmet_r_3283 [lipid particle] → H+ [lipid particle] + oleate [lipid particle] + diglyceride (1-16:0, 2-18:1) [lipid particle]
   Genes: W0T3Z8_KLUMD

344. TAG lipase (1-16:1, 2-18:1, 3-16:0), lipid particle (arm)
   triglyceride (1-16:1, 2-18:1, 3-16:0) + H2O → pmet_r_3284  (lipid particle)
   Genes: W0T5P9_KLUMD or W0T7F0_KLUMD or W0T3Z8_KLUMD

345. TAG lipase (1-16:1, 2-18:1, 3-16:0), lipid particle (No1)
   1.7738e-06 prot_W0T5P9 [cytoplasm] + pmet_r_3284 [lipid particle] → H+ [lipid particle] + palmitate [lipid particle] + diglyceride (1-16:1, 2-18:1) [lipid particle]
   Genes: W0T5P9_KLUMD

346. TAG lipase (1-16:1, 2-18:1, 3-16:0), lipid particle (No2)
   1.7738e-06 prot_W0T7F0 [cytoplasm] + pmet_r_3284 [lipid particle] → H+ [lipid particle] + palmitate [lipid particle] + diglyceride (1-16:1, 2-18:1) [lipid particle]
   Genes: W0T7F0_KLUMD

347. TAG lipase (1-16:1, 2-18:1, 3-16:0), lipid particle (No3)
   1.7738e-06 prot_W0T3Z8 [cytoplasm] + pmet_r_3284 [lipid particle] → H+ [lipid particle] + palmitate [lipid particle] + diglyceride (1-16:1, 2-18:1) [lipid particle]
   Genes: W0T3Z8_KLUMD

348. TAG lipase (1-16:1, 2-18:1, 3-16:1), lipid particle (arm)
   triglyceride (1-16:1, 2-18:1, 3-16:1) + H2O → pmet_r_3285  (lipid particle)
   Genes: W0T5P9_KLUMD or W0T7F0_KLUMD or W0T3Z8_KLUMD

349. TAG lipase (1-16:1, 2-18:1, 3-16:1), lipid particle (No1)
   1.7738e-06 prot_W0T5P9 [cytoplasm] + pmet_r_3285 [lipid particle] → H+ [lipid particle] + palmitoleate [lipid particle] + diglyceride (1-16:1, 2-18:1) [lipid particle]
   Genes: W0T5P9_KLUMD

350. TAG lipase (1-16:1, 2-18:1, 3-16:1), lipid particle (No2)
   1.7738e-06 prot_W0T7F0 [cytoplasm] + pmet_r_3285 [lipid particle] → H+ [lipid particle] + palmitoleate [lipid particle] + diglyceride (1-16:1, 2-18:1) [lipid particle]
   Genes: W0T7F0_KLUMD

351. TAG lipase (1-16:1, 2-18:1, 3-16:1), lipid particle (No3)
   1.7738e-06 prot_W0T3Z8 [cytoplasm] + pmet_r_3285 [lipid particle] → H+ [lipid particle] + palmitoleate [lipid particle] + diglyceride (1-16:1, 2-18:1) [lipid particle]
   Genes: W0T3Z8_KLUMD

352. TAG lipase (1-16:1, 2-18:1, 3-18:0), lipid particle (arm)
   triglyceride (1-16:1, 2-18:1, 3-18:0) + H2O → pmet_r_3286  (lipid particle)
   Genes: W0T5P9_KLUMD or W0T7F0_KLUMD or W0T3Z8_KLUMD

353. TAG lipase (1-16:1, 2-18:1, 3-18:0), lipid particle (No1)
   1.7738e-06 prot_W0T5P9 [cytoplasm] + pmet_r_3286 [lipid particle] → H+ [lipid particle] + stearate [lipid particle] + diglyceride (1-16:1, 2-18:1) [lipid particle]
   Genes: W0T5P9_KLUMD

354. TAG lipase (1-16:1, 2-18:1, 3-18:0), lipid particle (No2)
   1.7738e-06 prot_W0T7F0 [cytoplasm] + pmet_r_3286 [lipid particle] → H+ [lipid particle] + stearate [lipid particle] + diglyceride (1-16:1, 2-18:1) [lipid particle]
   Genes: W0T7F0_KLUMD

355. TAG lipase (1-16:1, 2-18:1, 3-18:0), lipid particle (No3)
   1.7738e-06 prot_W0T3Z8 [cytoplasm] + pmet_r_3286 [lipid particle] → H+ [lipid particle] + stearate [lipid particle] + diglyceride (1-16:1, 2-18:1) [lipid particle]
   Genes: W0T3Z8_KLUMD

356. TAG lipase (1-16:1, 2-18:1, 3-18:1), lipid particle (arm)
   triglyceride (1-16:1, 2-18:1, 3-18:1) + H2O → pmet_r_3287  (lipid particle)
   Genes: W0T5P9_KLUMD or W0T7F0_KLUMD or W0T3Z8_KLUMD

357. TAG lipase (1-16:1, 2-18:1, 3-18:1), lipid particle (No1)
   1.7738e-06 prot_W0T5P9 [cytoplasm] + pmet_r_3287 [lipid particle] → H+ [lipid particle] + oleate [lipid particle] + diglyceride (1-16:1, 2-18:1) [lipid particle]
   Genes: W0T5P9_KLUMD

358. TAG lipase (1-16:1, 2-18:1, 3-18:1), lipid particle (No2)
   1.7738e-06 prot_W0T7F0 [cytoplasm] + pmet_r_3287 [lipid particle] → H+ [lipid particle] + oleate [lipid particle] + diglyceride (1-16:1, 2-18:1) [lipid particle]
   Genes: W0T7F0_KLUMD

359. TAG lipase (1-16:1, 2-18:1, 3-18:1), lipid particle (No3)
   1.7738e-06 prot_W0T3Z8 [cytoplasm] + pmet_r_3287 [lipid particle] → H+ [lipid particle] + oleate [lipid particle] + diglyceride (1-16:1, 2-18:1) [lipid particle]
   Genes: W0T3Z8_KLUMD

360. TAG lipase (1-18:0, 2-18:1, 3-16:0), lipid particle (arm)
   triglyceride (1-18:0, 2-18:1, 3-16:0) + H2O → pmet_r_3288  (lipid particle)
   Genes: W0T5P9_KLUMD or W0T7F0_KLUMD or W0T3Z8_KLUMD

361. TAG lipase (1-18:0, 2-18:1, 3-16:0), lipid particle (No1)
   1.7738e-06 prot_W0T5P9 [cytoplasm] + pmet_r_3288 [lipid particle] → H+ [lipid particle] + palmitate [lipid particle] + diglyceride (1-18:0, 2-18:1) [lipid particle]
   Genes: W0T5P9_KLUMD

362. TAG lipase (1-18:0, 2-18:1, 3-16:0), lipid particle (No2)
   1.7738e-06 prot_W0T7F0 [cytoplasm] + pmet_r_3288 [lipid particle] → H+ [lipid particle] + palmitate [lipid particle] + diglyceride (1-18:0, 2-18:1) [lipid particle]
   Genes: W0T7F0_KLUMD

363. TAG lipase (1-18:0, 2-18:1, 3-16:0), lipid particle (No3)
   1.7738e-06 prot_W0T3Z8 [cytoplasm] + pmet_r_3288 [lipid particle] → H+ [lipid particle] + palmitate [lipid particle] + diglyceride (1-18:0, 2-18:1) [lipid particle]
   Genes: W0T3Z8_KLUMD

364. TAG lipase (1-18:0, 2-18:1, 3-16:1), lipid particle (arm)
   triglyceride (1-18:0, 2-18:1, 3-16:1) + H2O → pmet_r_3289  (lipid particle)
   Genes: W0T5P9_KLUMD or W0T7F0_KLUMD or W0T3Z8_KLUMD

365. TAG lipase (1-18:0, 2-18:1, 3-16:1), lipid particle (No1)
   1.7738e-06 prot_W0T5P9 [cytoplasm] + pmet_r_3289 [lipid particle] → H+ [lipid particle] + palmitoleate [lipid particle] + diglyceride (1-18:0, 2-18:1) [lipid particle]
   Genes: W0T5P9_KLUMD

366. TAG lipase (1-18:0, 2-18:1, 3-16:1), lipid particle (No2)
   1.7738e-06 prot_W0T7F0 [cytoplasm] + pmet_r_3289 [lipid particle] → H+ [lipid particle] + palmitoleate [lipid particle] + diglyceride (1-18:0, 2-18:1) [lipid particle]
   Genes: W0T7F0_KLUMD

367. TAG lipase (1-18:0, 2-18:1, 3-16:1), lipid particle (No3)
   1.7738e-06 prot_W0T3Z8 [cytoplasm] + pmet_r_3289 [lipid particle] → H+ [lipid particle] + palmitoleate [lipid particle] + diglyceride (1-18:0, 2-18:1) [lipid particle]
   Genes: W0T3Z8_KLUMD